dhurrin biosynthesis

Organism: Zea mays CML103
Source: MaizeGDB_E2P2_CML103 E2P2 pathway table (computationally predicted pathway/genome database)

Identifier: PWY-861
Pathway class: Cyanogenic Glucoside Biosynthesis
Evidence in the reference record: computational

Summary (from the reference record of this pathway):
Dhurrin is a cyanogenic glucoside produced by seedlings of Sorghum bicolor. It functions as a plant defense compound. [PMID 11312134, 10585420]

Reactions in order:
1. L-tyrosine + dioxygen + a reduced [NADPH-hemoprotein reductase] => N-hydroxy-L-tyrosine + H2O + an oxidized [NADPH-hemoprotein reductase] + H+ (EC 1.14.13.41; TYROSINE-N-MONOOXYGENASE-RXN)
   no enzyme is linked to this step in the database
2. N-hydroxy-L-tyrosine + dioxygen + a reduced [NADPH-hemoprotein reductase] => N,N-dihydroxy-L-tyrosine + an oxidized [NADPH-hemoprotein reductase] + H2O (EC 1.14.13.41; RXN-7748)
   no enzyme is linked to this step in the database
3. H+ + N,N-dihydroxy-L-tyrosine => (E)-4-hydroxyphenylacetaldehyde oxime + CO2 + H2O (EC 1.14.13.41; RXN-7749)
   no enzyme is linked to this step in the database
4. (E)-4-hydroxyphenylacetaldehyde oxime => (Z)-[(4-hydroxyphenyl)acetaldehyde oxime] (RXN-18144)
   no enzyme is linked to this step in the database
5. (Z)-[(4-hydroxyphenyl)acetaldehyde oxime] => 4-hydroxyphenylacetonitrile + H2O (RXN-12240)
   no enzyme is linked to this step in the database
6. 4-hydroxyphenylacetonitrile + dioxygen + a reduced [NADPH-hemoprotein reductase] => (S)-4-hydroxymandelonitrile + H2O + an oxidized [NADPH-hemoprotein reductase] (EC 1.14.13.42; 1.14.13.42-RXN)
   no enzyme is linked to this step in the database
7. UDP-α-D-glucose + (S)-4-hydroxymandelonitrile => H+ + UDP + dhurrin (EC 2.4.1.85; RXN-743)
   enzyme: cyanohydrin beta-glucosyltransferase, encoded by Zm00021ab058290, Zm00021ab062300, Zm00021ab139270

Genes (3): Zm00021ab058290, Zm00021ab062300, Zm00021ab139270
